L-valine biosynthesis in Tepidicaulis marinus

Class: Amino-acid biosynthesis. Proteins placed by automatic annotation (unreviewed entries).

Sub-pathway: L-valine from pyruvate
Step 1 of 4: acetolactate synthase (EC 2.2.1.6). Genes: M2A_1332 (A0A081B9W5), M2A_1333 (A0A081B9W6)
  2 pyruvate + H(+) = (2S)-2-acetolactate + CO2 [RHEA:25249]
Step 2 of 4: ketol-acid reductoisomerase (NADP(+)) (EC 1.1.1.86); ketol-acid reductoisomerase [NAD(P)(+)] (EC 1.1.1.383). Genes: ilvC (M2A_1331, A0A081B9W4)
  (2R)-2,3-dihydroxy-3-methylbutanoate + NADP(+) = (2S)-2-acetolactate + NADPH + H(+) [RHEA:22068]
  (2R,3R)-2,3-dihydroxy-3-methylpentanoate + NADP(+) = (S)-2-ethyl-2-hydroxy-3-oxobutanoate + NADPH + H(+) [RHEA:13493]
Step 3 of 4: dihydroxy-acid dehydratase (EC 4.2.1.9). Genes: ilvD (M2A_0506, A0A081B7I9)
  (2R)-2,3-dihydroxy-3-methylbutanoate = 3-methyl-2-oxobutanoate + H2O [RHEA:24809]
  (2R,3R)-2,3-dihydroxy-3-methylpentanoate = (S)-3-methyl-2-oxopentanoate + H2O [RHEA:27694]
Step 3 of 4: dihydroxy-acid dehydratase (EC 4.2.1.9). Genes: ilvD (M2A_1330, A0A081B9W3)
  (2R,3R)-2,3-dihydroxy-3-methylpentanoate = (S)-3-methyl-2-oxopentanoate + H2O [RHEA:27694]
  (2R)-2,3-dihydroxy-3-methylbutanoate = 3-methyl-2-oxobutanoate + H2O [RHEA:24809]
Step 4 of 4: branched-chain-amino-acid transaminase (EC 2.6.1.42). Genes: ilvE (M2A_2464, A0A081BD47)
  L-leucine + 2-oxoglutarate = 4-methyl-2-oxopentanoate + L-glutamate [RHEA:18321]
  L-isoleucine + 2-oxoglutarate = (S)-3-methyl-2-oxopentanoate + L-glutamate [RHEA:24801]
  L-valine + 2-oxoglutarate = 3-methyl-2-oxobutanoate + L-glutamate [RHEA:24813]
